Organism: Rattus norvegicus (translated from human by orthology)

Regulation collected from pathway and interaction resources:
- Binding partners, no direction known: Pcna [ELM, HINT; PMID 27084448, 22681887, 22894931, 22987070, 23042605]; Vcp [ELM, HINT; PMID 23042605, 35469923]

Target: Sprtn
Identifier: D3ZVU1
Protein name: DNA-dependent metalloprotease SPRTN